1,6-anhydro-N-acetylmuramate degradation in Flavobacterium sinopsychrotolerans

Class: Amino-sugar metabolism. Proteins placed by automatic annotation (unreviewed entries).

Member: anhydro-N-acetylmuramic acid kinase (EC 2.7.1.170). Genes: anmK (SAMN04487942_2738, A0A1H8PKY5)
  1,6-anhydro-N-acetyl-beta-muramate + ATP + H2O = N-acetyl-D-muramate 6-phosphate + ADP + H(+) [RHEA:24952]
